Protoheme biosynthesis in Vagococcus coleopterorum

Class: Porphyrin-containing compound metabolism. Proteins placed by automatic annotation (unreviewed entries).

Member: coproporphyrin ferrochelatase (EC 4.99.1.9). Genes: hemH (G7081_05095, A0A6G8ANE5)
  Fe-coproporphyrin III + 2 H(+) = coproporphyrin III + Fe(2+) [RHEA:49572]
